A KEGG organism pathway
Organism: Agrococcus phoenicis (Prokaryotes > Bacteria > Actinomycetota > Agrococcus)
Projected from a reference pathway through KEGG orthologs, so not all of it need apply to this organism.
Only part of this genome's gene assignments is listed here.

[Genes]
  nudC (AA0Z99_02755): NAD+ diphosphatase [K03426; EC 3.6.1.22]

Name of this pathway: Peroxisome - Agrococcus phoenicis
KEGG pathway aphn04146
Class: Cellular Processes > Transport and catabolism
